Homologous recombination - Methanolobus sediminis
KEGG pathway mseb03440
Organism: Methanolobus sediminis (Prokaryotes > Archaea > Methanobacteriota > Methanolobus)
The steps and any description are KEGG's general ones. This genome's genes are matched to them by orthology.
Class: Genetic Information Processing > Replication and repair

Homologous recombination (HR) is essential for the accurate repair of DNA double-strand breaks (DSBs), potentially lethal lesions. HR takes place in the late S-G2 phase of the cell cycle and involves the generation of a single-stranded region of DNA, followed by strand invasion, formation of a Holliday junction, DNA synthesis using the intact strand as a template, branch migration and resolution. It is investigated that RecA/Rad51 family proteins play a central role. The breast cancer susceptibility protein Brca2 and the RecQ helicase BLM (Bloom syndrome mutated) are tumor suppressors that maintain genome integrity, at least in part, through HR.

Genes
- RE474_08720: DHH family phosphoesterase [K07462; EC 3.1.-.-]
- RE474_10635: DHH family phosphoesterase [K07462; EC 3.1.-.-]
- RE474_12420: DHHA1 domain-containing protein [K07462; EC 3.1.-.-]
- RE474_06985: OB-fold nucleic acid binding domain-containing protein [K07466]
